L-leucine biosynthesis in Streptomyces stelliscabiei

Class: Amino-acid biosynthesis. Proteins placed by automatic annotation (unreviewed entries).

Sub-pathway: L-leucine from 3-methyl-2-oxobutanoate
Step 1 of 4: 2-isopropylmalate synthase (EC 2.3.3.13). Genes: leuA (H4687_003206, A0A8I0P4T9)
  3-methyl-2-oxobutanoate + acetyl-CoA + H2O = (2S)-2-isopropylmalate + CoA + H(+) [RHEA:21524]
Step 2 of 4: 3-isopropylmalate dehydratase (EC 4.2.1.33). Genes: leuC (H4687_006629, A0A8I0TSV7), leuD (H4687_006630, A0A8I0TUY4)
  (2R,3S)-3-isopropylmalate = (2S)-2-isopropylmalate [RHEA:32287]
Step 3 of 4: 3-isopropylmalate dehydrogenase (EC 1.1.1.85). Genes: leuB (H4687_006590, A0A8I0P669)
  (2R,3S)-3-isopropylmalate + NAD(+) = 4-methyl-2-oxopentanoate + CO2 + NADH [RHEA:32271]
Step 4 of 4: branched-chain-amino-acid transaminase (EC 2.6.1.42). Genes: H4687_006591 (A0A8I0PAA0)
  L-valine + 2-oxoglutarate = 3-methyl-2-oxobutanoate + L-glutamate [RHEA:24813]
  L-leucine + 2-oxoglutarate = 4-methyl-2-oxopentanoate + L-glutamate [RHEA:18321]
  L-isoleucine + 2-oxoglutarate = (S)-3-methyl-2-oxopentanoate + L-glutamate [RHEA:24801]
